MapMan bin: Cytoskeleton organisation > microfilament network > actin polymerisation > Arp2/3 actin polymerization initiation complex > component ArpC5
Species: Sorghum bicolor
Database: MapMan bin assignment (PLAZA 5.0)
Identifier: 20.2.2.1.7
Parent bin: Cytoskeleton organisation > microfilament network > actin polymerisation > Arp2/3 actin polymerization initiation complex

Genes assigned to this bin (1):
- LOC8061724 (actin-related protein 2/3 complex subunit 5A)
